Organism: Pseudaminobacter salicylatoxidans. Proteins placed by automatic annotation (unreviewed entries).

Other members. Genes: lspA (C7441_106116, A0A316C3E8)

Pathway: lipoprotein biosynthesis (signal peptide cleavage) (protein modification) in Pseudaminobacter salicylatoxidans.
